Pathway: Terpenoid backbone biosynthesis - Mycolicibacterium neoaurum NRRL B-3805
KEGG pathway myn00900
Organism: Mycolicibacterium neoaurum NRRL B-3805 (Prokaryotes > Bacteria > Actinomycetota > Mycolicibacterium)
Genes are placed on KEGG's reference pathway by orthology. The organism may not use every step.
Class: Metabolism > Metabolism of terpenoids and polyketides

Terpenoids, also known as isoprenoids, are a large class of natural products consisting of isoprene (C5) units. There are two biosynthetic pathways, the mevalonate pathway and the non-mevalonate pathway or the MEP/DOXP pathway, for the terpenoid building blocks: isopentenyl diphosphate (IPP) and dimethylallyl diphosphate (DMAPP). The action of prenyltransferases then generates higher-order building blocks: geranyl diphosphate (GPP), farsenyl diphosphate (FPP), and geranylgeranyl diphosphate (GGPP), which are the precursors of monoterpenoids (C10), sesquiterpenoids (C15), and diterpenoids (C20), respectively. Condensation of these building blocks gives rise to the precursors of sterols (C30) and carotenoids (C40). The MEP/DOXP pathway is absent in higher animals and fungi, but in green plants the MEP/DOXP and mevalonate pathways co-exist in separate cellular compartments. The MEP/DOXP pathway, operating in the plastids, is responsible for the formation of essential oil monoterpenes and linalyl acetate, some sesquiterpenes, diterpenes, and carotenoids and phytol. The mevalonate pathway, operating in the cytosol, gives rise to triterpenes, sterols, and most sesquiterpenes.

C5 isoprenoid biosynthesis, non-mevalonate pathway (module M00096, complete in this genome)
1. D-Glyceraldehyde 3-phosphate + Pyruvate <=> 1-Deoxy-D-xylulose 5-phosphate. Pyruvate + D-Glyceraldehyde 3-phosphate <=> 1-Deoxy-D-xylulose 5-phosphate + CO2 (R05636, EC 2.2.1.7). Catalysed by 1-deoxy-D-xylulose-5-phosphate synthase: MyAD_11940.
2. 1-Deoxy-D-xylulose 5-phosphate => 2-C-Methyl-D-erythritol 4-phosphate. 2-C-Methyl-D-erythritol 4-phosphate + NADP+ <=> 1-Deoxy-D-xylulose 5-phosphate + NADPH + H+ (R05688, EC 1.1.1.267). Catalysed by 1-deoxy-D-xylulose-5-phosphate reductoisomerase: MyAD_11080.
3. 2-C-Methyl-D-erythritol 4-phosphate => 4-(Cytidine 5'-diphospho)-2-C-methyl-D-erythritol. 2-C-Methyl-D-erythritol 4-phosphate + CTP <=> 4-(Cytidine 5'-diphospho)-2-C-methyl-D-erythritol + Diphosphate (R05633, EC 2.7.7.60). Catalysed by 2-C-methyl-D-erythritol 4-phosphate cytidylyltransferase: MyAD_19495, MyAD_19500.
4. 4-(Cytidine 5'-diphospho)-2-C-methyl-D-erythritol => 2-Phospho-4-(cytidine 5'-diphospho)-2-C-methyl-D-erythritol. 4-(Cytidine 5'-diphospho)-2-C-methyl-D-erythritol + ATP <=> 2-Phospho-4-(cytidine 5'-diphospho)-2-C-methyl-D-erythritol + ADP (R05634, EC 2.7.1.148). Catalysed by 4-diphosphocytidyl-2-C-methyl-D-erythritol kinase: MyAD_21730.
5. 2-Phospho-4-(cytidine 5'-diphospho)-2-C-methyl-D-erythritol => 2-C-Methyl-D-erythritol 2,4-cyclodiphosphate. 2-Phospho-4-(cytidine 5'-diphospho)-2-C-methyl-D-erythritol <=> 2-C-Methyl-D-erythritol 2,4-cyclodiphosphate + CMP (R05637, EC 4.6.1.12). Catalysed by 2-C-methyl-D-erythritol 2,4-cyclodiphosphate synthase: MyAD_24415.
6. 2-C-Methyl-D-erythritol 2,4-cyclodiphosphate => 1-Hydroxy-2-methyl-2-butenyl 4-diphosphate. 2-C-Methyl-D-erythritol 2,4-cyclodiphosphate + 2 Reduced ferredoxin <=> 1-Hydroxy-2-methyl-2-butenyl 4-diphosphate + H2O + 2 Oxidized ferredoxin (R08689, EC 1.17.7.1). Catalysed by (E)-4-hydroxy-3-methylbut-2-enyl-diphosphate synthase: MyAD_11090. Alternatively: 1-Hydroxy-2-methyl-2-butenyl 4-diphosphate + H2O + Oxidized flavodoxin <=> 2-C-Methyl-D-erythritol 2,4-cyclodiphosphate + Reduced flavodoxin (R10859, EC 1.17.7.3). Catalysed by (E)-4-hydroxy-3-methylbut-2-enyl-diphosphate synthase: MyAD_11090.
7. 1-Hydroxy-2-methyl-2-butenyl 4-diphosphate => Isopentenyl diphosphate. 1-Hydroxy-2-methyl-2-butenyl 4-diphosphate + 2 Reduced ferredoxin + 2 H+ <=> Isopentenyl diphosphate + 2 Oxidized ferredoxin + H2O (R05884, EC 1.17.7.4). Catalysed by 4-hydroxy-3-methylbut-2-en-1-yl diphosphate reductase: MyAD_20985.
8. Isopentenyl diphosphate <=> Dimethylallyl diphosphate (R01123, EC 5.3.3.2). Catalysed by isopentenyl-diphosphate Delta-isomerase: MyAD_10770, MyAD_22220.

C10-C20 isoprenoid biosynthesis, bacteria (module M00364, complete in this genome)
1. Dimethylallyl diphosphate + Isopentenyl diphosphate => Geranyl diphosphate. Dimethylallyl diphosphate + Isopentenyl diphosphate <=> Diphosphate + Geranyl diphosphate (R01658, EC 2.5.1.1). Catalysed by geranylgeranyl diphosphate synthase, type I: MyAD_17495, MyAD_22190; geranylgeranyl diphosphate synthase, type II: MyAD_07005.
2. Geranyl diphosphate + Isopentenyl diphosphate => trans,trans-Farnesyl diphosphate. Geranyl diphosphate + Isopentenyl diphosphate <=> Diphosphate + trans,trans-Farnesyl diphosphate (R02003, EC 2.5.1.10). Catalysed by geranylgeranyl diphosphate synthase, type I: MyAD_17495, MyAD_22190; geranylgeranyl diphosphate synthase, type II: MyAD_07005.
3. trans,trans-Farnesyl diphosphate + Isopentenyl diphosphate => Geranylgeranyl diphosphate. trans,trans-Farnesyl diphosphate + Isopentenyl diphosphate <=> Diphosphate + Geranylgeranyl diphosphate (R02061, EC 2.5.1.29). Catalysed by geranylgeranyl diphosphate synthase, type I: MyAD_17495, MyAD_22190; geranylgeranyl diphosphate synthase, type II: MyAD_07005.

Further reactions
  Acetyl-CoA <=> Acetoacetyl-CoA. 2 Acetyl-CoA <=> CoA + Acetoacetyl-CoA (R00238, EC 2.3.1.9). Catalysed by acetyl-CoA C-acetyltransferase: MyAD_02955, MyAD_08630, MyAD_09910, MyAD_15385, MyAD_16175, MyAD_16185, MyAD_19715, MyAD_21170, MyAD_22070, MyAD_22450, MyAD_22855, MyAD_23725.
  Acetoacetyl-CoA + Acetyl-CoA => (S)-3-Hydroxy-3-methylglutaryl-CoA. (S)-3-Hydroxy-3-methylglutaryl-CoA + CoA <=> Acetyl-CoA + H2O + Acetoacetyl-CoA (R01978, EC 2.3.3.10). Catalysed by hydroxymethylglutaryl-CoA synthase: MyAD_16180.
  Geranyl diphosphate + Isopentenyl diphosphate => 2-cis,6-trans-Farnesyl diphosphate. Geranyl diphosphate + Isopentenyl diphosphate <=> 2-cis,6-trans-Farnesyl diphosphate + Diphosphate (R08528, EC 2.5.1.68). Catalysed by short-chain Z-isoprenyl diphosphate synthase: MyAD_21090.
  2-cis,6-trans-Farnesyl diphosphate => trans,octacis-Decaprenyl diphosphate. 2-cis,6-trans-Farnesyl diphosphate + 7 Isopentenyl diphosphate <=> trans,octacis-Decaprenyl diphosphate + 7 Diphosphate (R09244, EC 2.5.1.86). Catalysed by trans,polycis-decaprenyl diphosphate synthase: MyAD_18345.
  1-Hydroxy-2-methyl-2-butenyl 4-diphosphate => Dimethylallyl diphosphate. Dimethylallyl diphosphate + 2 Oxidized ferredoxin + H2O <=> 1-Hydroxy-2-methyl-2-butenyl 4-diphosphate + 2 Reduced ferredoxin + 2 H+ (R08210, EC 1.17.7.4). Catalysed by 4-hydroxy-3-methylbut-2-en-1-yl diphosphate reductase: MyAD_20985.

Modules complete in this genome
  C10-C20 isoprenoid biosynthesis, bacteria (M00364)
  C10-C20 isoprenoid biosynthesis, archaea (M00365)
  C5 isoprenoid biosynthesis, non-mevalonate pathway (M00096)
